AMP biosynthesis via salvage pathway in Oceanobacillus piezotolerans

Class: Purine metabolism. Proteins placed by automatic annotation (unreviewed entries).

Sub-pathway: AMP from ADP
Step 1 of 1: adenylate kinase (EC 2.7.4.3). Genes: adk (D8M04_18380, A0A498D4R1)
  AMP + ATP = 2 ADP [RHEA:12973]

Sub-pathway: AMP from adenine
Step 1 of 1: adenine phosphoribosyltransferase (EC 2.4.2.7). Genes: apt (D8M04_01535, A0A498DFL9)
  AMP + diphosphate = 5-phospho-alpha-D-ribose 1-diphosphate + adenine [RHEA:16609]
